Polyketide sugar unit biosynthesis - Methylobacterium nodulans
KEGG pathway mno00523
Organism: Methylobacterium nodulans (Prokaryotes > Bacteria > Alphaproteobacteria > Methylobacterium)
Projected from a reference pathway through KEGG orthologs, so not all of it need apply to this organism.
Class: Metabolism > Metabolism of terpenoids and polyketides

dTDP-L-Rha biosynthesis, Glc-1P => dTDP-L-Rha (module M00793, complete in this genome)
1. D-Glucose 1-phosphate => dTDP-glucose. dTTP + D-Glucose 1-phosphate <=> Diphosphate + dTDP-glucose (R02328, EC 2.7.7.24). Catalysed by glucose-1-phosphate thymidylyltransferase: Mnod_5509.
2. dTDP-glucose => dTDP-4-oxo-6-deoxy-D-glucose. dTDP-glucose <=> dTDP-4-oxo-6-deoxy-D-glucose + H2O (R06513, EC 4.2.1.46). Catalysed by dTDP-glucose 4,6-dehydratase: Mnod_4335, Mnod_5507.
3. dTDP-4-oxo-6-deoxy-D-glucose <=> dTDP-4-dehydro-beta-L-rhamnose (R06514, EC 5.1.3.13). Catalysed by dTDP-4-dehydrorhamnose 3,5-epimerase: Mnod_4334, Mnod_5506.
4. dTDP-4-dehydro-beta-L-rhamnose => dTDP-L-rhamnose. dTDP-L-rhamnose + NADP+ <=> dTDP-4-dehydro-beta-L-rhamnose + NADPH + H+ (R02777, EC 1.1.1.133). Catalysed by dTDP-4-dehydrorhamnose reductase: Mnod_5508, Mnod_4311.

Further reactions
- dTDP-6-deoxy-beta-L-talose <=> dTDP-L-rhamnose (R10279, EC 5.1.3.25). Catalysed by dTDP-L-rhamnose 4-epimerase: Mnod_0432.

Compounds on the reference map, across all species
D-Glucose 1-phosphate; dTDP-4-dehydro-beta-L-rhamnose; dTDP-glucose; dTDP-6-deoxy-beta-L-talose; dTDP-L-rhamnose; dTDP-4-amino-4,6-dideoxy-D-glucose; dTDP-D-glucuronate; dTDP-3,4-dioxo-2,6-dideoxy-D-glucose; dTDP-D-fucose; dTDP-4-dimethylamino-4,6-dideoxy-5-C-methyl-D-allose; dTDP-4-oxo-5-C-methyl-L-rhamnose; dTDP-4-amino-4,6-dideoxy-5-C-methyl-D-allose; dTDP-4-oxo-6-deoxy-D-glucose; dTDP-3-oxo-6-deoxy-D-glucose; dTDP-3-oxo-4,6-dideoxy-D-glucose; dTDP-3-amino-3,4,6-trideoxy-D-glucose; dTDP-D-desosamine; dTDP-6-deoxy-D-allose; dTDP-3-methyl-4-oxo-2,6-dideoxy-L-allose; dTDP-L-mycarose; Maltol; dTDP-L-megosamine; dTDP-L-olivose; dTDP-L-oleandrose; dTDP-4-oxo-2,6-dideoxy-D-glucose; dTDP-3-amino-3,6-dideoxy-D-glucose; dTDP-4-oxo-6-deoxy-D-allose; dTDP-4-oxo-2,6-dideoxy-L-mannose; dTDP-4-oxo-2,6-dideoxy-D-allose; dTDP-D-mycaminose; dTDP-3-amino-2,3,6-trideoxy-4-keto-D-glucose; dTDP-5-dimethyl-L-lyxose; dTDP-3-oxo-2,6-dideoxy-D-glucose; dTDP-2,6-dideoxy-D-kanosamine; dTDP-D-angolosamine; dTDP-4-oxo-2,3,6-trideoxy-D-glucose; dTDP-4-amino-2,3,4,6-tetradeoxy-D-glucose; dTDP-D-forosamine; dTDP-3-methyl-4-oxo-2,6-dideoxy-D-glucose; dTDP-3-amino-3,6-dideoxy-alpha-D-galactopyranose; dTDP-3-dimethylamino-3,6-dideoxy-alpha-D-galactopyranose; dTDP-3-dehydro-6-deoxy-alpha-D-galactopyranose; dTDP-3-acetamido-3,6-dideoxy-alpha-D-galactopyranose; dTDP-alpha-D-fucofuranose; dTDP-3-O-methyl-4-oxo-2,6-dideoxy-L-mannose; dTDP-3-N,N-dimethylamino-2,3,6-trideoxy-4-keto-D-glucose; dTDP-3-N,N-dimethylamino-4-oxo-2,3,6-trideoxy-L-allose; dTDP-4-hydroxyamino-4,6-dideoxy-alpha-D-glucose; dTDP-4-deoxy-4-thio-alpha-D-digitoxose; dTDP-3-O-methyl-beta-L-rhamnose; dTDP-4-oxo-alpha-D-xylose; dTDP-4-oxo-2-deoxy-alpha-D-pentos-2-ene; dTDP-4-oxo-2-deoxy-beta-L-xylose; dTDP-4-amino-2,4-dideoxy-beta-L-xylose; dTDP-4-methylamino-2,4-dideoxy-beta-L-xylose; dTDP-4-ethylamino-3-O-methyl-2,4-dideoxy-L-threo-pentopyranose; dTDP-3-methyl-4-oxo-alpha-D-ribopyranose; dTDP-madurosamine

Modules complete in this genome
- dTDP-L-Rha biosynthesis, Glc-1P => dTDP-L-Rha (M00793)

Related pathways
- Novobiocin biosynthesis; Amino sugar and nucleotide sugar metabolism; Streptomycin biosynthesis
